Protein biosynthesis > ribosome biogenesis > large ribosomal subunit (LSU) > LSU processome > pre-60S ribosomal subunit nuclear assembly > assembly factor (RID3)
Marchantia polymorpha, MapMan bin assignment (MapMan store resource 538)

Identifier: 17.1.2.2.1.13
Parent bin: Protein biosynthesis > ribosome biogenesis > large ribosomal subunit (LSU) > LSU processome > pre-60S ribosomal subunit nuclear assembly

Genes assigned to this bin (1):
- mapoly0003s0009
